TRNA-queuosine biosynthesis in Brumicola pallidula DSM 14239 = ACAM 615

Class: tRNA modification. Proteins placed by automatic annotation (unreviewed entries).

Member: preQ1 synthase (EC 1.7.1.13). Genes: queF (GPAL_3051, K6ZHT3)
  7-aminomethyl-7-carbaguanine + 2 NADP(+) = 7-cyano-7-carbaguanine + 2 NADPH + 3 H(+) [RHEA:13409]
Member: tRNA-guanosine(34) preQ1 transglycosylase (EC 2.4.2.29). Genes: tgt (GPAL_0973, K6ZBZ3)
  7-aminomethyl-7-carbaguanine + guanosine(34) in tRNA = 7-aminomethyl-7-carbaguanosine(34) in tRNA + guanine [RHEA:24104]
Member: S-adenosylmethionine:tRNA ribosyltransferase-isomerase (EC 2.4.99.17). Genes: queA (GPAL_0972, K6YV63)
  7-aminomethyl-7-carbaguanosine(34) in tRNA + S-adenosyl-L-methionine = epoxyqueuosine(34) in tRNA + adenine + L-methionine + 2 H(+) [RHEA:32155]
Member: epoxyqueuosine reductase (EC 1.17.99.6). Genes: queG (GPAL_3677, K6ZNQ4)
  epoxyqueuosine(34) in tRNA + AH2 = queuosine(34) in tRNA + A + H2O [RHEA:32159]
